CMP-3-deoxy-D-manno-octulosonate biosynthesis in Pseudoalteromonas piscicida

Class: Nucleotide-sugar biosynthesis. Proteins placed by automatic annotation (unreviewed entries).

Sub-pathway: CMP-3-deoxy-D-manno-octulosonate from 3-deoxy-D-manno-octulosonate and CTP
Step 1 of 1: 3-deoxy-manno-octulosonate cytidylyltransferase (EC 2.7.7.38). Genes: kdsB (CEX98_07970, A0A2A5JS93)
  3-deoxy-alpha-D-manno-oct-2-ulosonate + CTP = CMP-3-deoxy-beta-D-manno-octulosonate + diphosphate [RHEA:23448]
